AGORA2 Clostridium asparagiforme DSM 15981: Urea cycle
Organism: Clostridium asparagiforme DSM 15981
6 reactions and 7 genes.

reaction | equation | compartment | EC | gene rule | PMID
ACGS: N-acetylglutamate synthase | Acetyl-CoA + L-glutamate → N-acetyl-L-glutamate(2-) + CoA + H+ | cytosol | 2.3.1.1 | 518636.5.3281_19_1.peg or 518636.5.3281_19_1.peg or 518636.5.3282_2.peg | -
ACODAr: Acetylornithine deacetylase, reversible | N(2)-acetyl-L-ornithine + H2O ⇌ Acetate + Ornithine | cytosol | 3.5.1.14, 3.5.1.16 | 518636.5.3279_8.peg | -
OCBT: ornithine carbamoyltransferase | Carbamoyl phosphate + Ornithine ⇌ L-citrulline + H+ + phosphate | cytosol | 2.1.3.3 | 518636.5.122_21.peg or 518636.5.1885_21.peg | -
ORNDC: Ornithine Decarboxylase | H+ + Ornithine → CO2 + Putrescine | cytosol | 4.1.1.17 | 518636.5.peg.1059 | -
AGPR: N-acetyl-g-glutamyl-phosphate reductase | 2-acetamido-5-oxopentanoate + NADP+ + phosphate ⇌ N-acetyl-L-gamma-glutamyl phosphate(3-) + H+ + NADPH | cytosol | 1.2.1.38 | 518636.5.3280_5.peg | -
G5SADs: L-Glutamate 5-Semialdehyde Dehydratase (Spontaneous) | L-Glutamate 5-semialdehyde → 1-Pyrroline-5-carboxylate + H2O + H+ | cytosol | - | - | -

Genes: 518636.5.3281_19_1.peg, 518636.5.3282_2.peg, 518636.5.3279_8.peg, 518636.5.3280_5.peg, 518636.5.122_21.peg, 518636.5.1885_21.peg, 518636.5.peg.1059